MapMan bin: Chromatin organisation > nucleosome remodeling > CHD chromatin remodeling activities > CHD3-type chromatin remodeling factor (PKL/PKR)
Species: Punica granatum
Database: MapMan bin assignment (PLAZA 5.0)
Identifier: 12.4.7.2
Parent bin: Chromatin organisation > nucleosome remodeling > CHD chromatin remodeling activities

Genes assigned to this bin (2):
- PGR044G1954
- PGR042G0503
